Glycerophospholipid metabolism in Pseudothermotoga lettingae TMO

Class: Membrane lipid metabolism. Proteins placed by automatic annotation (unreviewed entries).

Member: glycerol-3-phosphate dehydrogenase [NAD(P)(+)] (EC 1.1.1.94); glycerol-3-phosphate dehydrogenase (NAD(+)) (EC 1.1.1.8). Genes: gpsA (Tlet_0002, A8F347)
  sn-glycerol 3-phosphate + NAD(+) = dihydroxyacetone phosphate + NADH + H(+) [RHEA:11092]
  sn-glycerol 3-phosphate + NADP(+) = dihydroxyacetone phosphate + NADPH + H(+) [RHEA:11096]
